Tricarboxylic acid cycle in Alcaligenes pakistanensis

Class: Carbohydrate metabolism. Proteins placed by automatic annotation (unreviewed entries).

Sub-pathway: isocitrate from oxaloacetate
Step 1 of 2: citrate synthase (unknown stereospecificity) (EC 2.3.3.16); citrate (Si)-synthase (EC 2.3.3.1). Genes: gltA (GCM10010096_17300, A0A8H9IPL7)
  oxaloacetate + acetyl-CoA + H2O = citrate + CoA + H(+) [RHEA:16845]
Step 1 of 2: citrate synthase (unknown stereospecificity) (EC 2.3.3.16); citrate (Si)-synthase (EC 2.3.3.1); 2-methylcitrate synthase (EC 2.3.3.5). Genes: prpC (GCM10010096_17200, A0A8H9IIX0)
  oxaloacetate + acetyl-CoA + H2O = citrate + CoA + H(+) [RHEA:16845]
  propanoyl-CoA + oxaloacetate + H2O = (2S,3S)-2-methylcitrate + CoA + H(+) [RHEA:23780]
Step 2 of 2: aconitate hydratase (EC 4.2.1.3). Genes: GCM10010096_23890 (A0A8H9IMG6)
  citrate = D-threo-isocitrate [RHEA:10336]
Step 2 of 2: aconitate hydratase (EC 4.2.1.3); 2-methylisocitrate dehydratase (EC 4.2.1.99). Genes: acnB (GCM10010096_17170, A0A8H9IHK8)
  citrate = D-threo-isocitrate [RHEA:10336]
  (2S,3R)-3-hydroxybutane-1,2,3-tricarboxylate = 2-methyl-cis-aconitate + H2O [RHEA:17941]

Sub-pathway: succinate from succinyl-CoA (ligase route)
Step 1 of 1: succinate--CoA ligase (ADP-forming) (EC 6.2.1.5); succinate--CoA ligase (GDP-forming) (EC 6.2.1.4). Genes: sucC (GCM10010096_03120, A0A8H9IFZ7), sucD (GCM10010096_03110, A0A8H9IKV2)
  succinate + ATP + CoA = succinyl-CoA + ADP + phosphate [RHEA:17661]
  GTP + succinate + CoA = succinyl-CoA + GDP + phosphate [RHEA:22120]

Sub-pathway: fumarate from succinate (eukaryal route)
Step 1 of 1: succinate dehydrogenase (EC 1.3.5.1). Genes: sdhA (GCM10010096_17270, A0A8H9M8H7)
  a quinone + succinate = fumarate + a quinol [RHEA:40523]

Sub-pathway: (S)-malate from fumarate
Step 1 of 1: fumarate hydratase (EC 4.2.1.2). Genes: fumC (GCM10010096_01020, A0A8H9IFJ9)
  (S)-malate = fumarate + H2O [RHEA:12460]

Not placed at a step:
Other members. Genes: sdhD (GCM10010096_17260, A0A8H9M5B3)
